Cellular respiration > oxidative phosphorylation > NADH dehydrogenase complex > non-core modules > beta subcomplex > component NDUFB9
Schrenkiella parvula, MapMan bin assignment (PLAZA 5.0)

Identifier: 2.4.1.4.2.7
Parent bin: Cellular respiration > oxidative phosphorylation > NADH dehydrogenase complex > non-core modules > beta subcomplex

Genes assigned to this bin (1):
- Sp7g32480
